Protein glycosylation in Chionis minor

Class: Protein modification. Proteins placed by automatic annotation (unreviewed entries).

Member: glycoprotein 6-alpha-L-fucosyltransferase (EC 2.4.1.68). Genes: Fut8 (CHIMIN_R05776, A0A7K7F4F9)
  N(4)-{beta-D-GlcNAc-(1->2)-alpha-D-Man-(1->3)-[beta-D-GlcNAc-(1->2)-alpha-D-Man-(1->6)]-beta-D-Man-(1->4)-beta-D-GlcNAc-(1->4)-beta-D-GlcNAc}-L-asparaginyl-[protein] + GDP-beta-L-fucose = an N(4)-{beta-D-GlcNAc-(1->2)-alpha-D-Man-(1->3)-[beta-D-GlcNAc-(1->2)-alpha-D-Man-(1->6)]-beta-D-Man-(1->4)-beta-D-GlcNAc-(1->4)-[alpha-L-Fuc-(1->6)]-beta-D-GlcNAc}-L-asparaginyl-[protein] + GDP + H(+) [RHEA:12985]
Member: UDP-N-acetylglucosamine--dolichyl-phosphate N-acetylglucosaminephosphotransferase (EC 2.7.8.15). Genes: Dpagt1 (CHIMIN_R02905, A0A7K7F6J4)
  a di-trans,poly-cis-dolichyl phosphate + UDP-N-acetyl-alpha-D-glucosamine = an N-acetyl-alpha-D-glucosaminyl-diphospho-di-trans,poly-cis-dolichol + UMP [RHEA:13289]
Member: dolichyldiphosphatase (EC 3.6.1.43). Genes: Dolpp1 (CHIMIN_R09032, A0A7K7FVL3)
  a di-trans,poly-cis-dolichyl diphosphate + H2O = a di-trans,poly-cis-dolichyl phosphate + phosphate + H(+) [RHEA:14385]
Member: xylosylprotein 4-beta-galactosyltransferase (EC 2.4.1.133). Genes: B4galt7 (CHIMIN_R06475, A0A7K7FJQ7)
  3-O-(beta-D-xylosyl)-L-seryl-[protein] + UDP-alpha-D-galactose = 3-O-(beta-D-galactosyl-(1->4)-beta-D-xylosyl)-L-seryl-[protein] + UDP + H(+) [RHEA:15297]
Member: N-acetylgalactosaminide beta-1,3-galactosyltransferase (EC 2.4.1.122). Genes: C1galt1 (CHIMIN_R12815, A0A7K7FXF6)
  an N-acetyl-alpha-D-galactosaminyl derivative + UDP-alpha-D-galactose = a beta-D-galactosyl-(1->3)-N-acetyl-alpha-D-galactosaminyl derivative + UDP + H(+) [RHEA:15621]
Member: alpha-1,6-mannosyl-glycoprotein 6-beta-N-acetylglucosaminyltransferase (EC 2.4.1.155). Genes: Mgat5 (CHIMIN_R08005, A0A7K7F5Q2), Mgat5b (CHIMIN_R11496, A0A7K7FVD6)
  N(4)-{beta-D-GlcNAc-(1->2)-[beta-D-GlcNAc-(1->4)]-alpha-D-Man-(1->3)-[beta-D-GlcNAc-(1->2)-alpha-D-Man-(1->6)]-beta-D-Man-(1->4)-beta-D-GlcNAc-(1->4)-beta-D-GlcNAc}-L-asparaginyl-[protein] + UDP-N-acetyl-alpha-D-glucosamine = N(4)-{beta-D-GlcNAc-(1->2)-[beta-D-GlcNAc-(1->4)]-alpha-D-Man-(1->3)-[beta-D-GlcNAc-(1->2)-[beta-D-GlcNAc-(1->6)]-alpha-D-Man-(1->6)]-beta-D-Man-(1->4)-beta-D-GlcNAc-(1->4)-beta-D-GlcNAc}-L-asparaginyl-[protein] + UDP + H(+) [RHEA:16921]
Member: N-acetyllactosamine synthase (EC 2.4.1.90). Genes: B4galt4 (CHIMIN_R02318, A0A7K7F9Y5), B4galt2 (CHIMIN_R09773, A0A7K7FNS6), B4galt1 (CHIMIN_R05537, A0A7K7FZW5)
  N-acetyl-D-glucosamine + UDP-alpha-D-galactose = beta-D-galactosyl-(1->4)-N-acetyl-D-glucosamine + UDP + H(+) [RHEA:17745]
Member: dolichyl-phosphate beta-D-mannosyltransferase (EC 2.4.1.83). Genes: Dpm1 (CHIMIN_R13633, A0A7K7F2R0)
  a di-trans,poly-cis-dolichyl phosphate + GDP-alpha-D-mannose = a di-trans,poly-cis-dolichyl beta-D-mannosyl phosphate + GDP [RHEA:21184]
Member: dolichyl-diphosphooligosaccharide--protein glycotransferase (EC 2.4.99.18). Genes: Stt3a (CHIMIN_R14092, A0A7K7EYT9), Stt3b (CHIMIN_R04766, A0A7K7FK17)
  a di-trans,poly-cis-dolichyl diphosphooligosaccharide + L-asparaginyl-[protein] = N(4)-(oligosaccharide-(1->4)-N-acetyl-beta-D-glucosaminyl-(1->4)-N-acetyl-beta-D-glucosaminyl)-L-asparaginyl-[protein] + a di-trans,poly-cis-dolichyl diphosphate + H(+) [RHEA:22980]
Member: galactosylgalactosylxylosylprotein 3-beta-glucuronosyltransferase (EC 2.4.1.135). Genes: B3gat1_0 (CHIMIN_R07971, A0A7K7FA29), B3gat1_1 (CHIMIN_R10808, A0A7K7FWT9), B3gat2 (CHIMIN_R02191, A0A7K7G0P2)
  3-O-(beta-D-galactosyl-(1->3)-beta-D-galactosyl-(1->4)-beta-D-xylosyl)-L-seryl-[protein] + UDP-alpha-D-glucuronate = 3-O-(beta-D-GlcA-(1->3)-beta-D-Gal-(1->3)-beta-D-Gal-(1->4)-beta-D-Xyl)-L-seryl-[protein] + UDP + H(+) [RHEA:24168]
Member: GDP-Man:Man1GlcNAc2-PP-dolichol alpha-1,3-mannosyltransferase (EC 2.4.1.132); GDP-Man:Man2GlcNAc2-PP-dolichol alpha-1,6-mannosyltransferase (EC 2.4.1.257). Genes: Alg2 (CHIMIN_R08260, A0A7K7FN40)
  a beta-D-Man-(1->4)-beta-D-GlcNAc-(1->4)-alpha-D-GlcNAc-diphospho-di-trans,poly-cis-dolichol + GDP-alpha-D-mannose = an alpha-D-Man-(1->3)-beta-D-Man-(1->4)-beta-D-GlcNAc-(1->4)-alpha-D-GlcNAc-diphospho-di-trans,poly-cis-dolichol + GDP + H(+) [RHEA:29515]
  an alpha-D-Man-(1->3)-beta-D-Man-(1->4)-beta-D-GlcNAc-(1->4)-alpha-D-GlcNAc-diphospho-di-trans,poly-cis-dolichol + GDP-alpha-D-mannose = an alpha-D-Man-(1->3)-[alpha-D-Man-(1->6)]-beta-D-Man-(1->4)-beta-D-GlcNAc-(1->4)-alpha-D-GlcNAc-diphospho-di-trans,poly-cis-dolichol + GDP + H(+) [RHEA:29519]
  a beta-D-Man-(1->4)-beta-D-GlcNAc-(1->4)-alpha-D-GlcNAc-diphospho-di-trans,poly-cis-dolichol + GDP-alpha-D-mannose = an alpha-D-Man-(1->6)-beta-D-Man-(1->4)-beta-D-GlcNAc-(1->4)-alpha-D-GlcNAc-diphospho-di-trans,poly-cis-dolichol + GDP + H(+) [RHEA:79023]
  an alpha-D-Man-(1->6)-beta-D-Man-(1->4)-beta-D-GlcNAc-(1->4)-alpha-D-GlcNAc-diphospho-di-trans,poly-cis-dolichol + GDP-alpha-D-mannose = an alpha-D-Man-(1->3)-[alpha-D-Man-(1->6)]-beta-D-Man-(1->4)-beta-D-GlcNAc-(1->4)-alpha-D-GlcNAc-diphospho-di-trans,poly-cis-dolichol + GDP + H(+) [RHEA:79027]
Member: GDP-Man:Man3GlcNAc2-PP-dolichol alpha-1,2-mannosyltransferase (EC 2.4.1.131). Genes: Alg11 (CHIMIN_R09770, A0A7K7FRB8)
  an alpha-D-Man-(1->3)-[alpha-D-Man-(1->6)]-beta-D-Man-(1->4)-beta-D-GlcNAc-(1->4)-alpha-D-GlcNAc-diphospho-di-trans,poly-cis-dolichol + 2 GDP-alpha-D-mannose = an alpha-D-Man-(1->2)-alpha-D-Man-(1->2)-alpha-D-Man-(1->3)-[alpha-D-Man-(1->6)]-beta-D-Man-(1->4)-beta-D-GlcNAc-(1->4)-alpha-D-GlcNAc-diphospho-di-trans,poly-cis-dolichol + 2 GDP + 2 H(+) [RHEA:29523]
Member: dolichyl-P-Man:Man5GlcNAc2-PP-dolichol alpha-1,3-mannosyltransferase (EC 2.4.1.258). Genes: Alg3 (CHIMIN_R11781, A0A7K7F3K1)
  an alpha-D-Man-(1->2)-alpha-D-Man-(1->2)-alpha-D-Man-(1->3)-[alpha-D-Man-(1->6)]-beta-D-Man-(1->4)-beta-D-GlcNAc-(1->4)-alpha-D-GlcNAc-diphospho-di-trans,poly-cis-dolichol + a di-trans,poly-cis-dolichyl beta-D-mannosyl phosphate = an alpha-D-Man-(1->2)-alpha-D-Man-(1->2)-alpha-D-Man-(1->3)-[alpha-D-Man-(1->3)-alpha-D-Man-(1->6)]-beta-D-Man-(1->4)-beta-D-GlcNAc-(1->4)-alpha-D-GlcNAc-diphospho-di-trans,poly-cis-dolichol + a di-trans,poly-cis-dolichyl phosphate + H(+) [RHEA:29527]
Member: dolichyl-P-Man:Man7GlcNAc2-PP-dolichol alpha-1,6-mannosyltransferase (EC 2.4.1.260). Genes: Alg12 (CHIMIN_R07476, A0A7K7FGY1)
  an alpha-D-Man-(1->2)-alpha-D-Man-(1->2)-alpha-D-Man-(1->3)-[alpha-D-Man-(1->2)-alpha-D-Man-(1->3)-alpha-D-Man-(1->6)]-beta-D-Man-(1->4)-beta-D-GlcNAc-(1->4)-alpha-D-GlcNAc-diphospho-di-trans,poly-cis-dolichol + a di-trans,poly-cis-dolichyl beta-D-mannosyl phosphate = an alpha-D-Man-(1->2)-alpha-D-Man-(1->2)-alpha-D-Man-(1->3)-[alpha-D-Man-(1->2)-alpha-D-Man-(1->3)-[alpha-D-Man-(1->6)]-alpha-D-Man-(1->6)]-beta-D-Man-(1->4)-beta-D-GlcNAc-(1->4)-alpha-D-GlcNAc-diphospho-di-trans,poly-cis-dolichol + a di-trans,poly-cis-dolichyl phosphate + H(+) [RHEA:29535]
Member: dolichyl-P-Glc:Man9GlcNAc2-PP-dolichol alpha-1,3-glucosyltransferase (EC 2.4.1.267). Genes: Alg6 (CHIMIN_R08162, A0A7K7FSM9)
  an alpha-D-Man-(1->2)-alpha-D-Man-(1->2)-alpha-D-Man-(1->3)-[alpha-D-Man-(1->2)-alpha-D-Man-(1->3)-[alpha-D-Man-(1->2)-alpha-D-Man-(1->6)]-alpha-D-Man-(1->6)]-beta-D-Man-(1->4)-beta-D-GlcNAc-(1->4)-alpha-D-GlcNAc-diphospho-di-trans,poly-cis-dolichol + a di-trans,poly-cis-dolichyl beta-D-glucosyl phosphate = an alpha-D-Glc-(1->3)-alpha-D-Man-(1->2)-alpha-D-Man-(1->2)-alpha-D-Man-(1->3)-[alpha-D-Man-(1->2)-alpha-D-Man-(1->3)-[alpha-D-Man-(1->2)-alpha-D-Man-(1->6)]-alpha-D-Man-(1->6)]-beta-D-Man-(1->4)-beta-D-GlcNAc-(1->4)-alpha-D-GlcNAc-diphospho-di-trans,poly-cis-dolichol + a di-trans,poly-cis-dolichyl phosphate + H(+) [RHEA:30635]
Member: glucosylceramide beta-1,4-galactosyltransferase (EC 2.4.1.274). Genes: B4galt5 (CHIMIN_R00517, A0A7K7FA48), B4galt6 (CHIMIN_R03541, A0A7K7FJM4)
  a beta-D-glucosyl-(1<->1')-N-acylsphing-4-enine + UDP-alpha-D-galactose = a beta-D-Gal-(1->4)-beta-D-Glc-(1<->1)-Cer(d18:1(4E)) + UDP + H(+) [RHEA:31495]
Member: protein O-mannose beta-1,4-N-acetylglucosaminyltransferase (EC 2.4.1.312). Genes: Pomgnt2 (CHIMIN_R08486, A0A7K7F7R5)
  3-O-(alpha-D-mannosyl)-L-threonyl-[protein] + UDP-N-acetyl-alpha-D-glucosamine = 3-O-(N-acetyl-beta-D-glucosaminyl-(1->4)-alpha-D-mannosyl)-L-threonyl-[protein] + UDP + H(+) [RHEA:37663]
Member: polypeptide N-acetylgalactosaminyltransferase (EC 2.4.1.41). Genes: Galnt2 (CHIMIN_R09300, A0A7K7EYE9), Galnt14 (CHIMIN_R09516, A0A7K7F4I7), Galnt3 (CHIMIN_R08982, A0A7K7F7U6), Galnt10 (CHIMIN_R12606, A0A7K7F9S8), Galnt11 (CHIMIN_R06723, A0A7K7FH81), Galnt16 (CHIMIN_R09835, A0A7K7FLQ3), Galnt7 (CHIMIN_R04292, A0A7K7G0U2)
  L-threonyl-[protein] + UDP-N-acetyl-alpha-D-galactosamine = a 3-O-[N-acetyl-alpha-D-galactosaminyl]-L-threonyl-[protein] + UDP + H(+) [RHEA:52424]
  L-seryl-[protein] + UDP-N-acetyl-alpha-D-galactosamine = a 3-O-[N-acetyl-alpha-D-galactosaminyl]-L-seryl-[protein] + UDP + H(+) [RHEA:23956]
Member: ditrans,polycis-polyprenyl diphosphate synthase [(2E,6E)-farnesyl diphosphate specific] (EC 2.5.1.87). Genes: Nus1 (CHIMIN_R06913, A0A7K7FUF6)
  n isopentenyl diphosphate + (2E,6E)-farnesyl diphosphate = a di-trans,poly-cis-polyprenyl diphosphate + n diphosphate [RHEA:53008]
Member: dolichyl-phosphate-mannose--protein mannosyltransferase (EC 2.4.1.109). Genes: Pomt1 (CHIMIN_R11479, A0A7K7FFT2)
  a di-trans,poly-cis-dolichyl beta-D-mannosyl phosphate + L-threonyl-[protein] = 3-O-(alpha-D-mannosyl)-L-threonyl-[protein] + a di-trans,poly-cis-dolichyl phosphate + H(+) [RHEA:53396]
  a di-trans,poly-cis-dolichyl beta-D-mannosyl phosphate + L-seryl-[protein] = 3-O-(alpha-D-mannosyl)-L-seryl-[protein] + a di-trans,poly-cis-dolichyl phosphate + H(+) [RHEA:17377]
Member: D-ribitol-5-phosphate cytidylyltransferase (EC 2.7.7.40). Genes: Ispd (CHIMIN_R14055, A0A7K7F9A1)
  D-ribose 5-phosphate + CTP + H(+) = CDP-D-ribose + diphosphate [RHEA:53872]
  D-ribulose 5-phosphate + CTP + H(+) = CDP-D-ribulose + diphosphate [RHEA:53612]
  D-ribitol 5-phosphate + CTP + H(+) = CDP-L-ribitol + diphosphate [RHEA:12456]
Member. Genes: Pomgnt1 (CHIMIN_R04799, A0A7K7FRL6)
  3-O-(alpha-D-mannosyl)-L-threonyl-[protein] + UDP-N-acetyl-alpha-D-glucosamine = 3-O-(N-acetyl-beta-D-glucosaminyl-(1->2)-alpha-D-mannosyl)-L-threonyl-[protein] + UDP + H(+) [RHEA:54128]
Member. Genes: Fut7 (CHIMIN_R08744, A0A7K7G0Q1)
  an N-acetyl-alpha-neuraminyl-(2->3)-beta-D-galactosyl-(1->4)-N-acetyl-beta-D-glucosaminyl derivative + GDP-beta-L-fucose = an alpha-Neu5Ac-(2->3)-beta-D-Gal-(1->4)-[alpha-L-Fuc-(1->3)]-beta-D-GlcNAc derivative + GDP + H(+) [RHEA:56076]
Member: 4-galactosyl-N-acetylglucosaminide 3-alpha-L-fucosyltransferase (EC 2.4.1.152). Genes: Fut9 (CHIMIN_R14918, A0A7K7F9U1)
  an N-acetyl-alpha-neuraminyl-(2->3)-beta-D-galactosyl-(1->4)-N-acetyl-beta-D-glucosaminyl derivative + GDP-beta-L-fucose = an alpha-Neu5Ac-(2->3)-beta-D-Gal-(1->4)-[alpha-L-Fuc-(1->3)]-beta-D-GlcNAc derivative + GDP + H(+) [RHEA:56076]
  a beta-D-galactosyl-(1->4)-N-acetyl-beta-D-glucosaminyl derivative + GDP-beta-L-fucose = a beta-D-galactosyl-(1->4)-[alpha-L-fucosyl-(1->3)]-N-acetyl-beta-D-glucosaminyl derivative + GDP + H(+) [RHEA:14257]
  a neolactoside nLc4Cer + GDP-beta-L-fucose = a neolactoside III(3)-alpha-Fuc-nLc4Cer + GDP + H(+) [RHEA:48376]
  an alpha-Neu5Ac-(2->3)-beta-D-Gal-(1->4)-beta-D-GlcNAc-(1->3)-beta-D-Gal-(1->4)-beta-D-GlcNAc derivative + GDP-beta-L-fucose = an alpha-Neu5Ac-(2->3)-beta-D-Gal-(1->4)-beta-D-GlcNAc-(1->3)-beta-D-Gal-(1->4)-[alpha-L-Fuc-(1->3)]-beta-D-GlcNAc derivative + GDP + H(+) [RHEA:68044]
  beta-D-Gal-(1->4)-beta-D-GlcNAc-(1->3)-beta-D-Gal-(1->4)-D-Glc + GDP-beta-L-fucose = beta-D-Gal-(1->4)-[alpha-L-Fuc-(1->3)]-beta-D-GlcNAc-(1->3)-beta-D-Gal-(1->4)-D-Glc + GDP + H(+) [RHEA:77187]
  alpha-D-galactosyl-(1->3)-beta-D-galactosyl-(1->4)-N-acetyl-beta-D-glucosaminyl-(1->3)-beta-D-galactosyl-(1->4)-beta-D-glucosyl-(1<->1')-ceramide + GDP-beta-L-fucose = a neolactoside IV(3)-alpha-Gal,III(3)-alpha-Fuc-nLc4Cer + GDP + H(+) [RHEA:48380]
  alpha-N-glycoloylneuraminosyl-(2->3)-beta-D-galactosyl-(1->4)-N-acetyl-beta-D-glucosaminyl-(1->3)-beta-D-galactosyl-(1->4)-N-acetyl-beta-D-glucosaminyl-(1->3)-beta-D-galactosyl-(1->4)-beta-D-glucosyl-(1<->1')-ceramide + GDP-beta-L-fucose = alpha-N-glycoloylneuraminosyl-(2->3)-beta-D-galactosyl-(1->4)-N-acetyl-beta-D-glucosaminyl-(1->3)-beta-D-galactosyl-(1->4)-[alpha-L-fucosyl-(1->3)]-N-acetyl-beta-D-glucosaminyl-(1->3)-beta-D-galactosyl-(1->4)-beta-D-glucosyl-(1<->1')-ceramide + GDP + H(+) [RHEA:48388]
  an alpha-L-Fuc-(1->2)-beta-D-Gal-(1->4)-beta-D-GlcNAc derivative + GDP-beta-L-fucose = an alpha-L-Fuc-(1->2)-beta-D-Gal-(1->4)-[alpha-L-Fuc-(1->3)]-beta-D-GlcNAc derivative + GDP + H(+) [RHEA:77191]
Member: 4-galactosyl-N-acetylglucosaminide 3-alpha-L-fucosyltransferase (EC 2.4.1.152); 3-galactosyl-N-acetylglucosaminide 4-alpha-L-fucosyltransferase (EC 2.4.1.65). Genes: Fut6 (CHIMIN_R07414, A0A7K7FXM0)
  an N-acetyl-alpha-neuraminyl-(2->3)-beta-D-galactosyl-(1->4)-N-acetyl-beta-D-glucosaminyl derivative + GDP-beta-L-fucose = an alpha-Neu5Ac-(2->3)-beta-D-Gal-(1->4)-[alpha-L-Fuc-(1->3)]-beta-D-GlcNAc derivative + GDP + H(+) [RHEA:56076]
  a beta-D-galactosyl-(1->4)-N-acetyl-beta-D-glucosaminyl derivative + GDP-beta-L-fucose = a beta-D-galactosyl-(1->4)-[alpha-L-fucosyl-(1->3)]-N-acetyl-beta-D-glucosaminyl derivative + GDP + H(+) [RHEA:14257]
  an alpha-Neu5Ac-(2->3)-beta-D-Gal-(1->4)-beta-D-GlcNAc-(1->3)-beta-D-Gal-(1->4)-[alpha-L-Fuc-(1->3)]-beta-D-GlcNAc derivative + GDP-beta-L-fucose = an alpha-Neu5Ac-(2->3)-beta-D-Gal-(1->4)-[alpha-L-Fuc-(1->3)]-beta-D-GlcNAc-(1->3)-beta-D-Gal-(1->4)-[alpha-L-Fuc-(1->3)]-beta-D-GlcNAc derivative + GDP + H(+) [RHEA:52864]
  beta-D-galactosyl-(1->4)-N-acetyl-D-glucosamine + GDP-beta-L-fucose = beta-D-galactosyl-(1->4)-[alpha-L-fucosyl-(1->3)]-N-acetyl-D-glucosamine + GDP + H(+) [RHEA:62824]
  a beta-D-galactosyl-(1->3)-N-acetyl-beta-D-glucosaminyl derivative + GDP-beta-L-fucose = a beta-D-galactosyl-(1->3)-[alpha-L-fucosyl-(1->4)]-N-acetyl-beta-D-glucosaminyl derivative + GDP + H(+) [RHEA:23628]
  an alpha-Neu5Ac-(2->3)-beta-D-Gal-(1->3)-D-GlcNAc derivative + GDP-beta-L-fucose = an alpha-Neu5Ac-(2->3)-beta-D-Gal-(1->3)-[alpha-L-Fuc-(1->4)]-beta-D-GlcNAc derivative + GDP + H(+) [RHEA:62904]
Member: 4-galactosyl-N-acetylglucosaminide 3-alpha-L-fucosyltransferase (EC 2.4.1.152). Genes: Fut4 (CHIMIN_R04767, A0A7K7FQR3)
  an N-acetyl-alpha-neuraminyl-(2->3)-beta-D-galactosyl-(1->4)-N-acetyl-beta-D-glucosaminyl derivative + GDP-beta-L-fucose = an alpha-Neu5Ac-(2->3)-beta-D-Gal-(1->4)-[alpha-L-Fuc-(1->3)]-beta-D-GlcNAc derivative + GDP + H(+) [RHEA:56076]
  a beta-D-galactosyl-(1->4)-N-acetyl-beta-D-glucosaminyl derivative + GDP-beta-L-fucose = a beta-D-galactosyl-(1->4)-[alpha-L-fucosyl-(1->3)]-N-acetyl-beta-D-glucosaminyl derivative + GDP + H(+) [RHEA:14257]
  an alpha-Neu5Ac-(2->3)-beta-D-Gal-(1->4)-beta-D-GlcNAc-(1->3)-beta-D-Gal-(1->4)-beta-D-GlcNAc derivative + GDP-beta-L-fucose = an alpha-Neu5Ac-(2->3)-beta-D-Gal-(1->4)-beta-D-GlcNAc-(1->3)-beta-D-Gal-(1->4)-[alpha-L-Fuc-(1->3)]-beta-D-GlcNAc derivative + GDP + H(+) [RHEA:68044]
  an alpha-Neu5Ac-(2->3)-beta-D-Gal-(1->4)-beta-D-GlcNAc6S derivative + GDP-beta-L-fucose = an alpha-Neu5Ac-(2->3)-beta-D-Gal-(1->4)-[alpha-L-Fuc-(1->3)]-beta-D-GlcNAc6S derivative + GDP + H(+) [RHEA:62004]
Member. Genes: Uggt1 (CHIMIN_R14246, A0A7K7FDW8)
  N(4)-(alpha-D-Man-(1->2)-alpha-D-Man-(1->2)-alpha-D-Man-(1->3)-[alpha-D-Man-(1->2)-alpha-D-Man-(1->3)-[alpha-D-Man-(1->2)-alpha-D-Man-(1->6)]-alpha-D-Man-(1->6)]-beta-D-Man-(1->4)-beta-D-GlcNAc-(1->4)-beta-D-GlcNAc)-L-asparaginyl-[protein] (N-glucan mannose isomer 9A1,2,3B1,2,3) + UDP-alpha-D-glucose = N(4)-(alpha-D-Glc-(1->3)-alpha-D-Man-(1->2)-alpha-D-Man-(1->2)-alpha-D-Man-(1->3)-[alpha-D-Man-(1->2)-alpha-D-Man-(1->3)-[alpha-D-Man-(1->2)-alpha-D-Man-(1->6)]-alpha-D-Man-(1->6)]-beta-D-Man-(1->4)-beta-D-GlcNAc-(1->4)-beta-D-GlcNAc)-L-asparaginyl-[protein] + UDP + H(+) [RHEA:61304]
Member: peptide-O-fucosyltransferase (EC 2.4.1.221). Genes: Pofut1 (CHIMIN_R13742, A0A7K7F3T6)
  L-seryl-[protein] + GDP-beta-L-fucose = 3-O-(alpha-L-fucosyl)-L-seryl-[protein] + GDP + H(+) [RHEA:63644]
  L-threonyl-[protein] + GDP-beta-L-fucose = 3-O-(alpha-L-fucosyl)-L-threonyl-[protein] + GDP + H(+) [RHEA:70491]
Member: peptide-O-fucosyltransferase (EC 2.4.1.221). Genes: Fut10 (CHIMIN_R08838, A0A7K7FIX4), Fut11 (CHIMIN_R07883, A0A7K7FJK0)
  L-threonyl-[protein] + GDP-beta-L-fucose = 3-O-(alpha-L-fucosyl)-L-threonyl-[protein] + GDP + H(+) [RHEA:70491]
  L-seryl-[protein] + GDP-beta-L-fucose = 3-O-(alpha-L-fucosyl)-L-seryl-[protein] + GDP + H(+) [RHEA:63644]
Member: polyprenal reductase (EC 1.3.1.94); 3-oxo-5alpha-steroid 4-dehydrogenase (NADP(+)) (EC 1.3.1.22). Genes: Srd5a3 (CHIMIN_R04748, A0A7K7FWK7)
  a di-trans,poly-cis-dolichal + NADP(+) = a di-trans,poly-cis-polyprenal + NADPH + H(+) [RHEA:80727]
  a 3-oxo-5alpha-steroid + NADP(+) = a 3-oxo-Delta(4)-steroid + NADPH + H(+) [RHEA:54384]
  17beta-hydroxy-5alpha-androstan-3-one + NADP(+) = testosterone + NADPH + H(+) [RHEA:50820]
  androst-4-ene-3,17-dione + NADPH + H(+) = 5alpha-androstan-3,17-dione + NADP(+) [RHEA:50816]
Other members. Genes: Ogt (CHIMIN_R11036, A0A7K7EX65), Rpn2 (CHIMIN_R09404, A0A7K7F0E6), Tmtc2 (CHIMIN_R01343, A0A7K7F1C1), Galnt17 (CHIMIN_R02734, A0A7K7F1Z3), Rpn1 (CHIMIN_R03017, A0A7K7F6U9), Tusc3 (CHIMIN_R11725, A0A7K7F6Z4), Dpm3 (CHIMIN_R14926, A0A7K7F7F1), Ext1 (CHIMIN_R02868, A0A7K7F9H4), B4galt3_0 (CHIMIN_R07970, A0A7K7FA02), Alg8 (CHIMIN_R08700, A0A7K7FBY8), Galnt5 (CHIMIN_R11668, A0A7K7FCI5), Pomt2 (CHIMIN_R11019, A0A7K7FDZ8), Ext1c (CHIMIN_R08766, A0A7K7FEU4), Dpm2 (CHIMIN_R06615, A0A7K7FEZ9), Tmtc1 (CHIMIN_R00007, A0A7K7FI61), Ddost_1 (CHIMIN_R15548, A0A7K7FP97), Ddost_0 (CHIMIN_R02039, A0A7K7FPB4), Ostc (CHIMIN_R04873, A0A7K7FTW6), Tmtc4 (CHIMIN_R14350, A0A7K7FU64), Alg9 (CHIMIN_R05371, A0A7K7FUU1), Magt1 (CHIMIN_R09780, A0A7K7FW57), Galnt9 (CHIMIN_R14569, A0A7K7FWX7), Dad1 (CHIMIN_R05792, A0A7K7FYR7), Galnt4 (CHIMIN_R15018, A0A7K7FZE5)
